Glutathione biosynthesis in Kribbella albertanoniae

Class: Sulfur metabolism. Proteins placed by automatic annotation (unreviewed entries).

Sub-pathway: glutathione from L-cysteine and L-glutamate
Step 2 of 2: glutathione synthase (EC 6.3.2.3). Genes: gshB (E1261_40700, A0A4R4P591), gshB (E1261_29455, A0A4V2XPR7)
  gamma-L-glutamyl-L-cysteine + glycine + ATP = glutathione + ADP + phosphate + H(+) [RHEA:13557]
